L-proline biosynthesis in Bordetella genomosp. 13

Class: Amino-acid biosynthesis. Proteins placed by automatic annotation (unreviewed entries).

Sub-pathway: L-glutamate 5-semialdehyde from L-glutamate
Step 1 of 2: glutamate 5-kinase (EC 2.7.2.11). Genes: proB (CAL15_22290, A0A1W6ZHM4)
  L-glutamate + ATP = L-glutamyl 5-phosphate + ADP [RHEA:14877]
Step 2 of 2: glutamate-5-semialdehyde dehydrogenase (EC 1.2.1.41). Genes: proA (CAL15_11055, A0A1W6ZDF2)
  L-glutamate 5-semialdehyde + phosphate + NADP(+) = L-glutamyl 5-phosphate + NADPH + H(+) [RHEA:19541]

Sub-pathway: L-proline from L-glutamate 5-semialdehyde
Step 1 of 1: pyrroline-5-carboxylate reductase (EC 1.5.1.2). Genes: proC (CAL15_06650, A0A1W6Z9U4)
  L-proline + NAD(+) = (S)-1-pyrroline-5-carboxylate + NADH + 2 H(+) [RHEA:14105]
  L-proline + NADP(+) = (S)-1-pyrroline-5-carboxylate + NADPH + 2 H(+) [RHEA:14109]
